Organism: Petunia axillaris
Source: MapMan bin assignment (PLAZA 5.0)

Genes assigned to this bin (2):
- Peaxi162Scf00646g00224
- Peaxi162Scf00498g00738

MapMan bin: Protein homeostasis > ubiquitin-proteasome system > ubiquitin-fold protein deconjugation > SUMO deconjugation > protease (ELS)
Identifier: 19.2.3.2.1
Parent bin: Protein homeostasis > ubiquitin-proteasome system > ubiquitin-fold protein deconjugation > SUMO deconjugation
